A KEGG organism pathway
Organism: Streptococcus ratti (Prokaryotes > Bacteria > Bacilli > Streptococcus)
Projected from a reference pathway through KEGG orthologs, so not all of it need apply to this organism.

## Genes
- secE (FY406_04295): preprotein translocase subunit SecE [K03073]
- secG (FY406_06485): preprotein translocase subunit SecG [K03075]
- secY (FY406_03330): preprotein translocase subunit SecY [K03076]
- FY406_07870: accessory Sec system protein translocase subunit SecY2 [K03076]
- yajC (FY406_04890): preprotein translocase subunit YajC [K03210]
- FY406_01495: membrane protein insertase YidC [K03217]
- yidC (FY406_05900): membrane protein insertase YidC [K03217]
- secA (FY406_04705): preprotein translocase subunit SecA [K03070; EC 7.4.2.8]
- secA2 (FY406_07890): accessory Sec system translocase SecA2 [K03070; EC 7.4.2.8]
- ftsY (FY406_06640): signal recognition particle-docking protein FtsY [K03110]
- FY406_08635: signal recognition particle protein [K03106; EC 3.6.5.4]

Name of this pathway: Bacterial secretion system - Streptococcus ratti
KEGG pathway srat03070
Class: Environmental Information Processing > Membrane transport
